# Arginine biosynthesis - Microbulbifer celer
KEGG pathway mcel00220
Organism: Microbulbifer celer (Prokaryotes > Bacteria > other Gammaproteobacteria > Microbulbifer)
Derived from the reference map by orthology, which does not show that the pathway is active here.
Class: Metabolism > Amino acid metabolism

Ornithine biosynthesis, glutamate => ornithine (module M00028, complete in this genome)
Step 1: L-Glutamate => N-Acetyl-L-glutamate. Acetyl-CoA + L-Glutamate <=> CoA + N-Acetyl-L-glutamate (R00259, EC 2.3.1.1). Catalysed by glutamate N-acetyltransferase / amino-acid N-acetyltransferase: argJ (LPW13_02915); amino-acid N-acetyltransferase: argA (LPW13_17985).
Step 2: N-Acetyl-L-glutamate => N-Acetyl-L-glutamate 5-phosphate. ATP + N-Acetyl-L-glutamate <=> ADP + N-Acetyl-L-glutamate 5-phosphate (R02649, EC 2.7.2.8). Catalysed by acetylglutamate kinase: argB (LPW13_16375).
Step 3: N-Acetyl-L-glutamate 5-phosphate => N-Acetyl-L-glutamate 5-semialdehyde. N-Acetyl-L-glutamate 5-semialdehyde + Orthophosphate + NADP+ <=> N-Acetyl-L-glutamate 5-phosphate + NADPH + H+ (R03443, EC 1.2.1.38). Catalysed by N-acetyl-gamma-glutamyl-phosphate reductase: argC (LPW13_13310).
Step 4: N-Acetyl-L-glutamate 5-semialdehyde => N-Acetylornithine. N-Acetylornithine + 2-Oxoglutarate <=> N-Acetyl-L-glutamate 5-semialdehyde + L-Glutamate (R02283, EC 2.6.1.11). Catalysed by acetylornithine/N-succinyldiaminopimelate aminotransferase: LPW13_04245.
Step 5: N-Acetylornithine => L-Ornithine. N-Acetylornithine + H2O <=> Acetate + L-Ornithine (R00669, EC 3.5.1.16). Catalysed by acetylornithine deacetylase: argE (LPW13_17990). Alternatively: N-Acetylornithine + L-Glutamate <=> L-Ornithine + N-Acetyl-L-glutamate (R02282, EC 2.3.1.35). Catalysed by glutamate N-acetyltransferase / amino-acid N-acetyltransferase: argJ.

Arginine biosynthesis, ornithine => arginine (module M00844, complete in this genome)
Step 1: Carbamoyl phosphate + L-Ornithine => L-Citrulline. Carbamoyl phosphate + L-Ornithine <=> Orthophosphate + L-Citrulline (R01398, EC 2.1.3.3). Catalysed by ornithine carbamoyltransferase: argF (LPW13_04240).
Step 2: L-Citrulline + L-Aspartate => N-(L-Arginino)succinate. ATP + L-Citrulline + L-Aspartate <=> AMP + Diphosphate + N-(L-Arginino)succinate (R01954, EC 6.3.4.5). Catalysed by argininosuccinate synthase: LPW13_03840.
Step 3: N-(L-Arginino)succinate => L-Arginine + Fumarate. N-(L-Arginino)succinate <=> Fumarate + L-Arginine (R01086, EC 4.3.2.1). Catalysed by argininosuccinate lyase: argH (LPW13_15075).

Ornithine-ammonia cycle (module M00978, partly present)
Step 1: Ammonia => L-Glutamine. ATP + L-Glutamate + Ammonia <=> ADP + Orthophosphate + L-Glutamine (R00253, EC 6.3.1.2). Catalysed by glutamine synthetase: LPW13_05450, LPW13_06910, LPW13_10530, LPW13_10600, glnA (LPW13_16730).
Step 2: L-Glutamine => Carbamoyl phosphate. 2 ATP + L-Glutamine + HCO3- + H2O <=> 2 ADP + Orthophosphate + L-Glutamate + Carbamoyl phosphate (R00575, EC 6.3.5.5). Catalysed by carbamoyl-phosphate synthase large subunit: carB (LPW13_01120); carbamoyl-phosphate synthase small subunit: carA (LPW13_01115).
Step 3: Carbamoyl phosphate => L-Citrulline. Reaction R01398 (argF), as in step 1 of module M00844.
Step 4: L-Citrulline => N-(L-Arginino)succinate. Reaction R01954 (LPW13_03840), as in step 2 of module M00844.
Step 5: N-(L-Arginino)succinate => L-Arginine. Reaction R01086 (argH), as in step 3 of module M00844.
Step 6: L-Arginine => CO2 + Ammonia. Reaction R13308. No gene is listed for this step.

Further reactions
  N-Acetyl-L-citrulline => L-Citrulline. N-Acetyl-L-citrulline + H2O <=> Acetate + L-Citrulline (R09107, EC 3.5.1.16). Catalysed by acetylornithine deacetylase: argE.
  L-Glutamate <=> Ammonia. L-Glutamate + NAD+ + H2O <=> 2-Oxoglutarate + Ammonia + NADH + H+ (R00243, EC 1.4.1.2). Catalysed by glutamate dehydrogenase: LPW13_07990.
  L-Arginine <=> L-Citrulline. L-Arginine + H2O <=> L-Citrulline + Ammonia (R00552, EC 3.5.3.6). Catalysed by arginine deiminase: arcA (LPW13_09910).
  L-Glutamine => Ammonia. L-Glutamine + H2O <=> L-Glutamate + Ammonia (R00256, EC 6.3.5.5). Catalysed by carbamoyl-phosphate synthase large subunit: carB; carbamoyl-phosphate synthase small subunit: carA.
  Urea => Ammonia + HCO3-. Urea + 2 H2O <=> HCO3- + 2 Ammonia (R13420, EC 3.5.1.5). Catalysed by urease subunit alpha: ureC (LPW13_00150); urease subunit beta: LPW13_00145; urease subunit gamma: LPW13_00140.
  2-Oxoglutarate => L-Glutamate. L-Alanine + 2-Oxoglutarate <=> Pyruvate + L-Glutamate (R00258, EC 2.6.1.2). Catalysed by alanine-synthesizing transaminase: LPW13_08955.
  2-Oxoglutarate => L-Glutamate. L-Aspartate + 2-Oxoglutarate <=> Oxaloacetate + L-Glutamate (R00355, EC 2.6.1.1). Catalysed by aspartate aminotransferase: LPW13_06200.

Modules complete in this genome
  Ornithine biosynthesis, glutamate => ornithine (M00028)
  Arginine biosynthesis, ornithine => arginine (M00844)
